Organism: Arachis duranensis. Proteins placed by automatic annotation (unreviewed entries).

Member: 3-oxo-5alpha-steroid 4-dehydrogenase (NADP(+)) (EC 1.3.1.22). Genes: LOC107484826 (A0A6P4D825)
  a 3-oxo-5alpha-steroid + NADP(+) = a 3-oxo-Delta(4)-steroid + NADPH + H(+) [RHEA:54384]

Pathway: brassinosteroid biosynthesis (plant hormone biosynthesis) in Arachis duranensis.
